Lipoprotein biosynthesis (signal peptide cleavage) in Salipiger abyssi

Class: Protein modification. Proteins placed by automatic annotation (unreviewed entries).

Other members. Genes: lspA (Ga0080574_TMP611, A0A1P8UNJ5), lspA (Ga0080574_TMP1039, A0A1P8UPQ1)
